Organism: Cryptobacterium curtum DSM 15641, genome GCF_000023845.1 (Actinomycetota); 3 of 10 orthologous groups of one pathway present.

- ThrA, Homoserine dehydrogenase (COG0460; EC 1.1.1.3): CCUR_RS00815 (WP_012802588.1, 429 aa)
- MetH1, Methionine synthase I (cobalamin-dependent), methyltransferase domain (COG0646; EC 2.1.1.13): CCUR_RS02505 (WP_012802914.1, 298 aa)
- MetK, S-adenosylmethionine synthetase (COG0192; EC 2.5.1.6): CCUR_RS04175 (WP_012803232.1, 422 aa)
Not found in this genome: MetA (COG1897), MetC (COG0626), MET2 (COG2021), MET17 (COG2873), MetE (COG0620), MetH2 (COG1410), MetK2 (COG1812)

Pathway or system: Methionine biosynthesis.
